One subsystem of Gut microbiome atlas model msp_1239, a genome-scale metabolic model of unclassified Christensenellaceae-Catabacteriaceae (metagenomic species pangenome msp_1239): 6 reactions.
The model file names no subsystems; reactions are grouped by the subsystem or pathway that their identifiers have in BiGG, VMH, KEGG or MetaCyc, so a group may be only a fragment of its pathway.

1. ATP:D-fructose-6-phosphate 1-phosphotransferase, EC 2.7.1.11
   ATP + D-fructose-6-phosphate -> ADP + D-fructose-1,6-bisphosphate  (cytosol)

2. D-Fructose-1,6-bisphosphate D-glyceraldehyde-3-phosphate-lyase, EC 4.1.2.13
   D-fructose-1,6-bisphosphate <-> Glycerone-phosphate + Glyceraldehyde3-phosphate  (cytosol)

3. Hydrogen:(acceptor) oxidoreductase, EC 1.12.98.1
   Coenzyme F420 + H2 -> Reduced coenzyme F420  (cytosol)

4. carbon-monoxide,water:ferredoxin oxidoreductase, EC 1.2.7.4
   H2O + CO + Oxidizedferredoxin <-> CO2 + 3 H+ + Reducedferredoxin  (cytosol)

5. rxn11858, EC 4.1.3.-
   H2O + Acetyl-CoA + 2-Oxoadipate -> CoA + H+ + (R)-(homo)2citrate  (cytosol)

6. rxn11859, EC 4.1.3.-
   H2O + Acetyl-CoA + 2-Oxopimelate -> CoA + H+ + (R)-(homo)3citrate  (cytosol)

Subsystem: Methane metabolism